Organism: Altericroceibacterium indicum. Proteins placed by automatic annotation (unreviewed entries).

Member: glycerol-3-phosphate dehydrogenase [NAD(P)(+)] (EC 1.1.1.94); glycerol-3-phosphate dehydrogenase (NAD(+)) (EC 1.1.1.8). Genes: gpsA (GRI39_08180, A0A845AFU5)
  sn-glycerol 3-phosphate + NAD(+) = dihydroxyacetone phosphate + NADH + H(+) [RHEA:11092]
  sn-glycerol 3-phosphate + NADP(+) = dihydroxyacetone phosphate + NADPH + H(+) [RHEA:11096]

Pathway: glycerophospholipid metabolism (membrane lipid metabolism) in Altericroceibacterium indicum.
